Glycine biosynthesis in Halorhabdus tiamatea SARL4B

Class: Amino-acid biosynthesis. Proteins placed by automatic annotation (unreviewed entries).

Sub-pathway: glycine from L-serine
Step 1 of 1: glycine hydroxymethyltransferase (EC 2.1.2.1). Genes: glyA (HTIA_2562, F7PMR8)
  (6R)-5,10-methylene-5,6,7,8-tetrahydrofolate + glycine + H2O = (6S)-5,6,7,8-tetrahydrofolate + L-serine [RHEA:15481]
